LPS lipid A biosynthesis in Desulfobaculum xiamenense

Class: Bacterial outer membrane biogenesis. Proteins placed by automatic annotation (unreviewed entries).

Member: UDP-N-acetylglucosamine diphosphorylase (EC 2.7.7.23); glucosamine-1-phosphate N-acetyltransferase (EC 2.3.1.157). Genes: glmU (GGQ74_001848, A0A846QRX7)
  N-acetyl-alpha-D-glucosamine 1-phosphate + UTP + H(+) = UDP-N-acetyl-alpha-D-glucosamine + diphosphate [RHEA:13509]
  alpha-D-glucosamine 1-phosphate + acetyl-CoA = N-acetyl-alpha-D-glucosamine 1-phosphate + CoA + H(+) [RHEA:13725]
Member: UDP-3-O-(3-hydroxymyristoyl)glucosamine N-acyltransferase (EC 2.3.1.191). Genes: lpxD (GGQ74_002548, A0A846QTS0)
  a UDP-3-O-[(3R)-3-hydroxyacyl]-alpha-D-glucosamine + a (3R)-hydroxyacyl-[ACP] = a UDP-2-N,3-O-bis[(3R)-3-hydroxyacyl]-alpha-D-glucosamine + holo-[ACP] + H(+) [RHEA:53836]
Member: lipid-A-disaccharide synthase (EC 2.4.1.182). Genes: lpxB (GGQ74_001383, A0A846QNA0)
  a lipid X + a UDP-2-N,3-O-bis[(3R)-3-hydroxyacyl]-alpha-D-glucosamine = a lipid A disaccharide + UDP + H(+) [RHEA:67828]
